Pathway: Arginine and proline metabolism - Deinococcus grandis
KEGG pathway dga00330
Organism: Deinococcus grandis (Prokaryotes > Bacteria > Deinococcota > Deinococcus)
Genes are placed on KEGG's reference pathway by orthology. The organism may not use every step.
Class: Metabolism > Amino acid metabolism

[Proline metabolism (module M00972, complete in this genome)]
1) L-Ornithine <=> L-Glutamate 5-semialdehyde. L-Ornithine + 2-Oxoglutarate <=> L-Glutamate 5-semialdehyde + L-Glutamate (R00667, EC 2.6.1.13). Catalysed by ornithine--oxo-acid transaminase: rocD (DEGR_34080).
2) L-Glutamate 5-semialdehyde <=> (S)-1-Pyrroline-5-carboxylate. L-Glutamate 5-semialdehyde <=> (S)-1-Pyrroline-5-carboxylate + H2O (R03314). Non-enzymatic.
3) (S)-1-Pyrroline-5-carboxylate <=> L-Proline. L-Proline + NAD+ <=> (S)-1-Pyrroline-5-carboxylate + NADH + H+ (R01248, EC 1.5.1.2). Catalysed by pyrroline-5-carboxylate reductase: proC (DEGR_17350). Alternatively: L-Proline + NADP+ <=> (S)-1-Pyrroline-5-carboxylate + NADPH + H+ (R01251, EC 1.5.1.2). Catalysed by pyrroline-5-carboxylate reductase: proC.
4) L-Proline => (S)-1-Pyrroline-5-carboxylate. L-Proline + Quinone <=> (S)-1-Pyrroline-5-carboxylate + Hydroquinone (R01253, EC 1.5.5.2). Catalysed by proline dehydrogenase: DEGR_18560.

[Proline biosynthesis, glutamate => proline (module M00015, complete in this genome)]
1) L-Glutamate => L-Glutamyl 5-phosphate. ATP + L-Glutamate <=> ADP + L-Glutamyl 5-phosphate (R00239, EC 2.7.2.11). Catalysed by glutamate 5-kinase: proB (DEGR_18370).
2) L-Glutamyl 5-phosphate => L-Glutamate 5-semialdehyde. L-Glutamate 5-semialdehyde + Orthophosphate + NADP+ <=> L-Glutamyl 5-phosphate + NADPH + H+ (R03313, EC 1.2.1.41). Catalysed by glutamate-5-semialdehyde dehydrogenase: proA (DEGR_21000).
3) L-Glutamate 5-semialdehyde <=> (S)-1-Pyrroline-5-carboxylate. L-Glutamate 5-semialdehyde <=> (S)-1-Pyrroline-5-carboxylate + H2O (R03314). Non-enzymatic.
4) (S)-1-Pyrroline-5-carboxylate <=> L-Proline. Reaction R01251 (proC), as in step 3 of module M00972.

[Further reactions]
- L-Arginine => Agmatine. L-Arginine <=> Agmatine + CO2 (R00566, EC 4.1.1.19). Catalysed by arginine decarboxylase: speA (DEGR_01420).
- N4-Acetylaminobutanal => 4-Acetamidobutanoate. N4-Acetylaminobutanal + NAD+ + H2O <=> 4-Acetamidobutanoate + NADH + H+ (R05050, EC 1.2.1.3). Catalysed by aldehyde dehydrogenase (NAD+): putA (DEGR_03230).
- L-Glutamate 5-semialdehyde => L-Glutamate. L-Glutamate 5-semialdehyde + NADP+ + H2O <=> L-Glutamate + NADPH + H+ (R13148, EC 1.2.1.88). Catalysed by 1-pyrroline-5-carboxylate dehydrogenase: DEGR_15270, DEGR_18580.
- L-Arginine => L-Ornithine. L-Arginine + H2O <=> L-Ornithine + Urea (R00551, EC 3.5.3.1). Catalysed by arginase: DEGR_04660.
- N(omega)-Hydroxyarginine => Nitric oxide. 2 N(omega)-Hydroxyarginine + Reduced flavodoxin + 2 Oxygen <=> 2 L-Citrulline + 2 Nitric oxide + Oxidized flavodoxin + 2 H2O (R11713, EC 1.14.14.47). Catalysed by nitric-oxide synthase, bacterial: nos (DEGR_01200).
- 4-Guanidinobutanamide => 4-Guanidinobutanoate. 4-Guanidinobutanamide + H2O <=> 4-Guanidinobutanoate + Ammonia (R03180, EC 3.5.1.4). Catalysed by amidase: DEGR_16170.
- 4-Guanidinobutanoate <=> 4-Aminobutanoate. 4-Guanidinobutanoate + H2O <=> 4-Aminobutanoate + Urea (R01990, EC 3.5.3.7). Catalysed by guanidinobutyrase: DEGR_14500.
- L-Arginine => N(omega)-Hydroxyarginine. 2 L-Arginine + 2 Reduced flavodoxin + 2 Oxygen <=> 2 N(omega)-Hydroxyarginine + 2 Oxidized flavodoxin + 2 H2O (R11712, EC 1.14.14.47). Catalysed by nitric-oxide synthase, bacterial: nos.
- Agmatine => N-Carbamoylputrescine. Agmatine + H2O <=> N-Carbamoylputrescine + Ammonia (R01416, EC 3.5.3.12). Catalysed by agmatine deiminase: DEGR_00580.
- N-Carbamoylputrescine => Putrescine. N-Carbamoylputrescine + H2O <=> Putrescine + CO2 + Ammonia (R01152, EC 3.5.1.53). Catalysed by N-carbamoylputrescine amidase: DEGR_00470.
- 4-Aminobutyraldehyde => 4-Aminobutanoate. 4-Aminobutyraldehyde + NADP+ + H2O <=> 4-Aminobutanoate + NADPH + H+ (R01986, EC 1.2.1.3). Catalysed by aldehyde dehydrogenase (NAD+): putA.
- 4-Aminobutyraldehyde => 4-Aminobutanoate. 4-Aminobutyraldehyde + NAD+ + H2O <=> 4-Aminobutanoate + NADH + H+ (R02549, EC 1.2.1.3). Catalysed by aldehyde dehydrogenase (NAD+): putA.
- Agmatine => N1-[(S)-3-amino-3-carboxypropyl]agmatine. N1-[(S)-3-amino-3-carboxypropyl]agmatine + NADP+ + H2O <=> Agmatine + L-Aspartate 4-semialdehyde + NADPH + H+ (R13291, EC 1.5.1.55). Catalysed by carboxyaminopropylagmatine dehydrogenase: DEGR_06380.
- N1-[(S)-3-amino-3-carboxypropyl]agmatine => N1-(3-Aminopropyl)agmatine. N1-[(S)-3-amino-3-carboxypropyl]agmatine <=> N1-(3-Aminopropyl)agmatine + CO2 (R13284, EC 4.1.1.127). Catalysed by carboxyaminopropylagmatine decarboxylase: DEGR_09590.
- Creatinine <=> Creatine. Creatinine + H2O <=> Creatine (R01884, EC 3.5.2.10). Catalysed by creatinine amidohydrolase: DEGR_28230.
- L-Glutamate 5-semialdehyde => L-Glutamate. L-Glutamate 5-semialdehyde + NAD+ + H2O <=> L-Glutamate + NADH + H+ (R00245, EC 1.2.1.88). Catalysed by 1-pyrroline-5-carboxylate dehydrogenase: DEGR_15270, DEGR_18580.
- (S)-1-Pyrroline-5-carboxylate => L-Glutamate. (S)-1-Pyrroline-5-carboxylate + NAD+ + 2 H2O <=> L-Glutamate + NADH + H+ (R00707, EC 1.2.1.88). Catalysed by 1-pyrroline-5-carboxylate dehydrogenase: DEGR_15270, DEGR_18580.
- L-1-Pyrroline-3-hydroxy-5-carboxylate => Hydroxyproline. Hydroxyproline + NAD+ <=> L-1-Pyrroline-3-hydroxy-5-carboxylate + NADH + H+ (R03291, EC 1.5.1.2). Catalysed by pyrroline-5-carboxylate reductase: proC.
- L-1-Pyrroline-3-hydroxy-5-carboxylate => Hydroxyproline. Hydroxyproline + NADP+ <=> L-1-Pyrroline-3-hydroxy-5-carboxylate + NADPH + H+ (R03293, EC 1.5.1.2). Catalysed by pyrroline-5-carboxylate reductase: proC.
- L-4-Hydroxyglutamate semialdehyde => L-erythro-4-Hydroxyglutamate. L-erythro-4-Hydroxyglutamate + NADH + H+ <=> L-4-Hydroxyglutamate semialdehyde + NAD+ + H2O (R05051, EC 1.2.1.88). Catalysed by 1-pyrroline-5-carboxylate dehydrogenase: DEGR_15270, DEGR_18580.
- L-erythro-4-Hydroxyglutamate => (4R)-4-Hydroxy-2-oxoglutarate. L-erythro-4-Hydroxyglutamate + 2-Oxoglutarate <=> (4R)-4-Hydroxy-2-oxoglutarate + L-Glutamate (R05052, EC 2.6.1.1). Catalysed by aspartate aminotransferase: DEGR_18820; aspartate aminotransferase: DEGR_06860.
- L-1-Pyrroline-3-hydroxy-5-carboxylate => L-erythro-4-Hydroxyglutamate. L-1-Pyrroline-3-hydroxy-5-carboxylate + NAD+ + 2 H2O <=> L-erythro-4-Hydroxyglutamate + NADH + H+ (R04444, EC 1.2.1.88). Catalysed by 1-pyrroline-5-carboxylate dehydrogenase: DEGR_15270, DEGR_18580.
- L-1-Pyrroline-3-hydroxy-5-carboxylate => L-erythro-4-Hydroxyglutamate. L-1-Pyrroline-3-hydroxy-5-carboxylate + NADP+ + 2 H2O <=> L-erythro-4-Hydroxyglutamate + NADPH + H+ (R04445, EC 1.2.1.88). Catalysed by 1-pyrroline-5-carboxylate dehydrogenase: DEGR_15270, DEGR_18580.
- Peptide => L-Proline. Peptide + H2O <=> L-Proline + Peptide (R00135, EC 3.4.11.5). Catalysed by proline iminopeptidase: DEGR_27250.

[Modules complete in this genome]
- Proline biosynthesis, glutamate => proline (M00015)
- Proline degradation, proline => glutamate (M00970)
- Proline metabolism (M00972)
